Organism: Lacticaseibacillus nasuensis JCM 17158. Proteins placed by automatic annotation (unreviewed entries).

Member: thymidylate synthase (EC 2.1.1.45). Genes: thyA (FD02_GL001235, A0A0R1JYC2)
  dUMP + (6R)-5,10-methylene-5,6,7,8-tetrahydrofolate = 7,8-dihydrofolate + dTMP [RHEA:12104]

Pathway: dTTP biosynthesis (pyrimidine metabolism) in Lacticaseibacillus nasuensis JCM 17158.
